Organism: Nitrincola iocasae. Proteins placed by automatic annotation (unreviewed entries).

Sub-pathway: L-ectoine from L-aspartate 4-semialdehyde
Step 1 of 3: diaminobutyrate--2-oxoglutarate transaminase (EC 2.6.1.76). Genes: ectB (F5I99_06740, A0A5J6LCA5)
  L-2,4-diaminobutanoate + 2-oxoglutarate = L-aspartate 4-semialdehyde + L-glutamate [RHEA:11160]
Step 2 of 3: diaminobutyrate acetyltransferase (EC 2.3.1.178). Genes: ectA (F5I99_06735, A0A5J6LCR6)
  L-2,4-diaminobutanoate + acetyl-CoA = (2S)-4-acetamido-2-aminobutanoate + CoA + H(+) [RHEA:16901]
Step 3 of 3: ectoine synthase (EC 4.2.1.108). Genes: ectC (F5I99_06745, A0A5J6LD18)
  (2S)-4-acetamido-2-aminobutanoate = L-ectoine + H2O [RHEA:17281]

Pathway: ectoine biosynthesis (amine and polyamine biosynthesis) in Nitrincola iocasae.
